Type IV secretion system in Faecalibacillus intestinalis 14EGH31

Genome GCF_015097455.1 (Erysipelotrichia); 1 of 18 orthologous groups present.

- VirB4, Type IV secretion system ATPase VirB4 (COG3451): Fi14EGH31_RS01925 (WP_234697817.1, 615 aa), Fi14EGH31_RS12235 (WP_200764861.1, 816 aa)
Not found in this genome: VirB1 (COG6031), VirB2 (COG3838), VirB3 (COG3702), VirB5 (COG6032), VirB6 (COG3704), VirB7 (COG6033), VirB8 (COG3736), VirB9 (COG3504), VirB10 (COG2948), VirB11 (COG0630), VirD2 (COG3843), VirD4 (COG3505), VirJ (COG3946), TraF (COG4959), TrbD (COG5268), TrbF (COG3701), TrbL (COG3846)
